One subsystem of EMBL GEMs Paenibacillus oryzae 1DrF 4, a genome-scale metabolic model of Paenibacillus oryzae 1DrF 4: 5 reactions and 3 genes.
The model file names no subsystems; reactions are grouped by the subsystem or pathway that their identifiers have in BiGG, VMH, KEGG or MetaCyc, so a group may be only a fragment of its pathway.

- H2O + NMN -> Phosphate + N Ribosylnicotinamide C11H15N2O5 in the cytosol. Nicotinamide ribonucleotide phosphohydrolase (EC 3.1.3.5), encoded by WP_082967758.1.
- Phosphate + N Ribosylnicotinamide C11H15N2O5 <-> H+ + Nicotinamide + Alpha-D-Ribose 1-phosphate in the cytosol. Purine nucleoside phosphorylase (EC 2.4.2.1), encoded by WP_068686579.1 or WP_068687188.1.
- H+ + Nicotinate + Alpha-D-Ribose 1-phosphate -> Phosphate + Nicotinate D-ribonucleoside in the cytosol. Nucleotide phosphatase (EC 2.4.2.1), encoded by WP_068687188.1.
- ATP + Nicotinate D-ribonucleoside -> ADP + H+ + Nicotinate D-ribonucleotide in the cytosol. Nicotinate D-ribonucleotide synthase (ATP) (EC 2.7.1.173), no gene assigned.
- H2O + Nicotinate D-ribonucleotide -> Phosphate + Nicotinate D-ribonucleoside in the cytosol. 5'-nucleotidase (EC 3.1.3.5), encoded by WP_082967758.1.

Subsystem: NAD Metabolism